A KEGG organism pathway
Organism: Staphylococcus gallinarum (Prokaryotes > Bacteria > Bacilli > Staphylococcus)
The steps and any description are KEGG's general ones. This genome's genes are matched to them by orthology.

Reactions:
  Phosphatidate => CDP-diacylglycerol. CTP + Phosphatidate <=> Diphosphate + CDP-diacylglycerol (R01799, EC 2.7.7.41). Catalysed by phosphatidate cytidylyltransferase: K3U27_03830.
  1,2-Diacyl-sn-glycerol => Phosphatidate. ATP + 1,2-Diacyl-sn-glycerol <=> ADP + Phosphatidate (R02240, EC 2.7.1.107). Catalysed by diacylglycerol kinase (ATP): K3U27_12640.
  sn-Glycero-3-phosphocholine => sn-Glycerol 3-phosphate + Choline. sn-Glycero-3-phosphocholine + H2O <=> Choline + sn-Glycerol 3-phosphate (R01030, EC 3.1.4.46). Catalysed by glycerophosphoryl diester phosphodiesterase: K3U27_03195, K3U27_06140, K3U27_07255.
  sn-Glycerol 3-phosphate <=> Glycerone phosphate. sn-Glycerol 3-phosphate + NAD+ <=> Glycerone phosphate + NADH + H+ (R00842, EC 1.1.1.94). Catalysed by glycerol-3-phosphate dehydrogenase (NAD(P)+): K3U27_04890.
  1-Acyl-sn-glycerol 3-phosphate => Phosphatidate. Phosphatidate + CoA <=> 1-Acyl-sn-glycerol 3-phosphate + Acyl-CoA (R02241, EC 2.3.1.51). Catalysed by 1-acyl-sn-glycerol-3-phosphate acyltransferase: K3U27_06170.
  sn-Glycerol 1-phosphate => Heptaprenylglyceryl phosphate. sn-Glycerol 1-phosphate + all-trans-Heptaprenyl diphosphate <=> Heptaprenylglyceryl phosphate + Diphosphate (R12699, EC 2.5.1.-). Catalysed by heptaprenylglyceryl phosphate synthase: K3U27_12600.
  Heptaprenylglycerol => Diacetylheptaprenylglycerol. Heptaprenylglycerol + 2 Acetyl-CoA <=> Diacetylheptaprenylglycerol + 2 CoA (R12701, EC 2.3.1.-). Catalysed by heptaprenylglycerol acetyltransferase: K3U27_01515.
  sn-Glycerol 3-phosphate <=> Glycerone phosphate. sn-Glycerol 3-phosphate + NADP+ <=> Glycerone phosphate + NADPH + H+ (R00844, EC 1.1.1.94). Catalysed by glycerol-3-phosphate dehydrogenase (NAD(P)+): K3U27_04890.
  sn-Glycerol 3-phosphate <=> Glycerone phosphate. sn-Glycerol 3-phosphate + FAD <=> Glycerone phosphate + FADH2 (R00848, EC 1.1.5.3). Catalysed by glycerol-3-phosphate dehydrogenase: K3U27_04045.
  sn-Glycerol 3-phosphate => CDP-glycerol. CTP + sn-Glycerol 3-phosphate <=> Diphosphate + CDP-glycerol (R00856, EC 2.7.7.39). Catalysed by glycerol-3-phosphate cytidylyltransferase: tagD (K3U27_00910).
  sn-Glycerol 3-phosphate => 1-Acyl-sn-glycerol 3-phosphate. Acyl phosphate + sn-Glycerol 3-phosphate <=> 1-Acyl-sn-glycerol 3-phosphate + Orthophosphate (R12241, EC 2.3.1.275). Catalysed by acyl phosphate:glycerol-3-phosphate acyltransferase: plsY (K3U27_04245).
  sn-Glycero-3-phosphoethanolamine => Ethanolamine + sn-Glycerol 3-phosphate. sn-Glycero-3-phosphoethanolamine + H2O <=> Ethanolamine + sn-Glycerol 3-phosphate (R01470, EC 3.1.4.46). Catalysed by glycerophosphoryl diester phosphodiesterase: K3U27_03195, K3U27_06140, K3U27_07255.
  CDP-diacylglycerol => Phosphatidylglycerophosphate. CDP-diacylglycerol + sn-Glycerol 3-phosphate <=> CMP + Phosphatidylglycerophosphate (R01801, EC 2.7.8.5). Catalysed by CDP-diacylglycerol---glycerol-3-phosphate 3-phosphatidyltransferase: pgsA (K3U27_03950).
  Phosphatidylglycerol => Cardiolipin. 2 Phosphatidylglycerol <=> Cardiolipin + Glycerol (R07390, EC 2.7.8.-). Catalysed by cardiolipin synthase A/B: cls (K3U27_07410), cls (K3U27_12935).

Other genes on the map:
  K3U27_06345: lysophospholipase [K01048; EC 3.1.1.5]

Compounds on the reference map, across all species:
Acyl-CoA; L-Serine; Acetaldehyde; sn-Glycerol 3-phosphate; Glycerone phosphate; Choline; Phosphatidylcholine; Ethanolamine; CDP-diacylglycerol; CDP-choline; Phosphatidylglycerol; Ethanolamine phosphate; Phosphatidylethanolamine; Phosphatidate; CDP-glycerol; CDP-ethanolamine; Choline phosphate; sn-Glycerol 1-phosphate; 1,2-Diacyl-sn-glycerol; sn-Glycero-3-phosphocholine; 1-Acyl-sn-glycerol 3-phosphate; 1-Phosphatidyl-D-myo-inositol; N-Methylethanolamine phosphate; sn-Glycero-3-phosphoethanolamine; Phosphatidyl-N-methylethanolamine; Acetylcholine; Phosphatidylserine; Acylglycerone phosphate; 1-Acylglycerophosphoinositol; L-Serine-phosphoethanolamine; Phosphatidylglycerophosphate; 2-Acyl-sn-glycerol 3-phosphate; 1-Acyl-sn-glycero-3-phosphocholine; 2-Acyl-sn-glycero-3-phosphocholine; Phosphatidyl-N-dimethylethanolamine; 1-Acyl-sn-glycero-3-phosphoethanolamine; 3-(O-Geranylgeranyl)-sn-glycerol 1-phosphate; 2,3-Bis-(O-geranylgeranyl)-sn-glycerol 1-phosphate; 2-Acyl-sn-glycero-3-phosphoethanolamine; 2-Acyl-sn-glycero-3-phosphoserine; Aminoacyl-phosphatidylglycerol; Cardiolipin; Triethanolamine; Diethanolamine; Phosphodimethylethanolamine; CDP-2,3-bis-(O-geranylgeranyl)-sn-glycerol; 1-Acyl-sn-glycero-3-phosphoserine; 1-Acyl-sn-glycero-3-phosphoglycerol; Monolysocardiolipin; Diacylglycerylhomoserine; Diacylglyceryl-N,N,N-trimethylhomoserine; 2,3-Bis-(O-geranylgeranyl)-sn-glycero-1-phospho-L-serine; 2,3-Bis-(O-phytanyl)-sn-glycerol 1-phosphate; Heptaprenylglyceryl phosphate; Heptaprenylglycerol; Diacetylheptaprenylglycerol

This pathway is Glycerophospholipid metabolism - Staphylococcus gallinarum.
KEGG pathway sgai00564
Class: Metabolism > Lipid metabolism

Related pathways:
  Glycolysis / Gluconeogenesis; Glycine, serine and threonine metabolism; Glycerolipid metabolism; Inositol phosphate metabolism; Pyruvate metabolism
